Organism: Gloeothece verrucosa PCC 7822, genome GCF_000147335.1 (Cyanobacteriota); 10 of 11 orthologous groups of one pathway present.

- PrsA, Phosphoribosylpyrophosphate synthetase (COG0462; EC 2.7.6.1): CYAN7822_RS20270 (WP_013324123.1, 330 aa)
  D-ribose 5-phosphate + ATP = 5-phospho-alpha-D-ribose 1-diphosphate + AMP + H(+)
- HisG, ATP phosphoribosyltransferase (COG0040; EC 2.4.2.17): CYAN7822_RS09195 (WP_013321975.1, 218 aa)
  1-(5-phospho-beta-D-ribosyl)-ATP + diphosphate = 5-phospho-alpha-D-ribose 1-diphosphate + ATP
- HisI2, Phosphoribosyl-ATP pyrophosphohydrolase (COG0140; EC 3.6.1.31): CYAN7822_RS13825 (WP_013322892.1, 213 aa)
  1-(5-phospho-beta-D-ribosyl)-ATP + H2O = 1-(5-phospho-beta-D-ribosyl)-5'-AMP + diphosphate + H(+)
- HisI1, Phosphoribosyl-AMP cyclohydrolase (COG0139; EC 3.5.4.19): CYAN7822_RS13825 (WP_013322892.1, 213 aa)
  1-(5-phospho-beta-D-ribosyl)-5'-AMP + H2O = 1-(5-phospho-beta-D-ribosyl)-5-[(5-phospho-beta-D-ribosylamino)methylideneamino]imidazole-4-carboxamide
- HisA, Phosphoribosylformimino-5-aminoimidazole carboxamide ribonucleotide (ProFAR) isomerase (COG0106; EC 5.3.1.16): CYAN7822_RS07370 (WP_013321609.1, 257 aa)
  1-(5-phospho-beta-D-ribosyl)-5-[(5-phospho-beta-D-ribosylamino)methylideneamino]imidazole-4-carboxamide = 5-[(5-phospho-1-deoxy-D-ribulos-1-ylimino)methylamino]-1-(5-phospho-beta-D-ribosyl)imidazole-4-carboxamide
- HisF, Imidazole glycerol-phosphate, synthase subunit (COG0107; EC 4.3.2.10): CYAN7822_RS26420 (WP_013325324.1, 259 aa)
  5-[(5-phospho-1-deoxy-D-ribulos-1-ylimino)methylamino]-1-(5-phospho-beta-D-ribosyl)imidazole-4-carboxamide + L-glutamine = D-erythro-1-(imidazol-4-yl)glycerol 3-phosphate + 5-amino-1-(5-phospho-beta-D-ribosyl)imidazole-4-carboxamide + L-glutamate + H(+)
- HisH, Imidazole glycerol-phosphate synthase, glutamine amidotransferase subunit (COG0118; EC 4.3.2.10): CYAN7822_RS00370 (WP_013320238.1, 211 aa)
  5-[(5-phospho-1-deoxy-D-ribulos-1-ylimino)methylamino]-1-(5-phospho-beta-D-ribosyl)imidazole-4-carboxamide + L-glutamine = D-erythro-1-(imidazol-4-yl)glycerol 3-phosphate + 5-amino-1-(5-phospho-beta-D-ribosyl)imidazole-4-carboxamide + L-glutamate + H(+)
- HisB2, Imidazole glycerol-phosphate dehydratase (COG0131; EC 4.2.1.19): CYAN7822_RS27230 (WP_013325485.1, 214 aa)
  D-erythro-1-(imidazol-4-yl)glycerol 3-phosphate = 3-(imidazol-4-yl)-2-oxopropyl phosphate + H2O
- HisB1/GmhB, Histidinol phosphatase, HAD superfamily (COG0241; EC 3.1.3.15): CYAN7822_RS12980 (WP_013322734.1, 197 aa)
  L-histidinol phosphate + H2O = L-histidinol + phosphate
- HisD, Histidinol dehydrogenase (COG0141; EC 1.1.1.23): CYAN7822_RS11070 (WP_013322352.1, 435 aa), CYAN7822_RS26015 (WP_013325245.1, 439 aa)
  L-histidinol + 2 NAD(+) + H2O = L-histidine + 2 NADH + 3 H(+)
Not found in this genome: HIS2 (COG1387)

Pathway or system: Histidine biosynthesis.
